Organism: Beta vulgaris subsp. vulgaris
Source: MapMan bin assignment (MapMan store resource 534)

Genes assigned to this bin (1):
- bv8_198840_wuaq

MapMan bin: Vesicle trafficking > retrograde trafficking > Coat protein I (COPI) coatomer machinery > coat protein recruiting > ARF-GTPase activities > ARF-GTPase (ARFE1)
Identifier: 22.2.1.2.1.4
Parent bin: Vesicle trafficking > retrograde trafficking > Coat protein I (COPI) coatomer machinery > coat protein recruiting > ARF-GTPase activities
